Pathway: Aminoacyl-tRNA biosynthesis - Tichowtungia aerotolerans
KEGG pathway taer00970
Organism: Tichowtungia aerotolerans (Prokaryotes > Bacteria > Kiritimatiellota > Tichowtungia)
Derived from the reference map by orthology, which does not show that the pathway is active here.
Class: Genetic Information Processing > Translation

[Reactions]
- L-Tyrosine => L-Tyrosyl-tRNA(Tyr). ATP + L-Tyrosine + tRNA(Tyr) <=> AMP + Diphosphate + L-Tyrosyl-tRNA(Tyr) (R02918, EC 6.1.1.1). Catalysed by tyrosyl-tRNA synthetase: GT409_15690.
- L-Alanine => L-Alanyl-tRNA. ATP + L-Alanine + tRNA(Ala) <=> AMP + Diphosphate + L-Alanyl-tRNA (R03038, EC 6.1.1.7). Catalysed by alanyl-tRNA synthetase: alaS (GT409_15100).
- L-Arginine => L-Arginyl-tRNA(Arg). ATP + L-Arginine + tRNA(Arg) <=> AMP + Diphosphate + L-Arginyl-tRNA(Arg) (R03646, EC 6.1.1.19). Catalysed by arginyl-tRNA synthetase: argS (GT409_12580).
- L-Asparaginyl-tRNA(Asn) => L-Aspartyl-tRNA(Asn). L-Asparaginyl-tRNA(Asn) + L-Glutamate + Orthophosphate + ADP <=> L-Aspartyl-tRNA(Asn) + L-Glutamine + ATP + H2O (R04212, EC 6.3.5.6). Catalysed by aspartyl-tRNA(Asn)/glutamyl-tRNA(Gln) amidotransferase subunit A: gatA (GT409_04205); aspartyl-tRNA(Asn)/glutamyl-tRNA(Gln) amidotransferase subunit B: gatB (GT409_11515); aspartyl-tRNA(Asn)/glutamyl-tRNA(Gln) amidotransferase subunit C: gatC (GT409_04210).
- L-Cysteine => L-Cysteinyl-tRNA(Cys). ATP + L-Cysteine + tRNA(Cys) <=> AMP + Diphosphate + L-Cysteinyl-tRNA(Cys) (R03650, EC 6.1.1.16). Catalysed by cysteinyl-tRNA synthetase: GT409_00235.
- L-Glutamine => Glutaminyl-tRNA. ATP + L-Glutamine + tRNA(Gln) <=> AMP + Diphosphate + Glutaminyl-tRNA (R03652, EC 6.1.1.18). Catalysed by glutaminyl-tRNA synthetase: GT409_00940.
- Glutaminyl-tRNA => L-Glutamyl-tRNA(Gln). Glutaminyl-tRNA + L-Glutamate + Orthophosphate + ADP <=> L-Glutamyl-tRNA(Gln) + L-Glutamine + ATP + H2O (R03905, EC 6.3.5.7). Catalysed by aspartyl-tRNA(Asn)/glutamyl-tRNA(Gln) amidotransferase subunit A: gatA; aspartyl-tRNA(Asn)/glutamyl-tRNA(Gln) amidotransferase subunit B: gatB; aspartyl-tRNA(Asn)/glutamyl-tRNA(Gln) amidotransferase subunit C: gatC.
- Glycine => Glycyl-tRNA(Gly). ATP + Glycine + tRNA(Gly) <=> AMP + Diphosphate + Glycyl-tRNA(Gly) (R03654, EC 6.1.1.14). Catalysed by glycyl-tRNA synthetase: GT409_07680.
- L-Histidine => L-Histidyl-tRNA(His). ATP + L-Histidine + tRNA(His) <=> AMP + Diphosphate + L-Histidyl-tRNA(His) (R03655, EC 6.1.1.21). Catalysed by histidyl-tRNA synthetase: GT409_14545.
- L-Isoleucine => L-Isoleucyl-tRNA(Ile). ATP + L-Isoleucine + tRNA(Ile) <=> AMP + Diphosphate + L-Isoleucyl-tRNA(Ile) (R03656, EC 6.1.1.5). Catalysed by isoleucyl-tRNA synthetase: GT409_13990.
- L-Leucine => L-Leucyl-tRNA. ATP + L-Leucine + tRNA(Leu) <=> AMP + Diphosphate + L-Leucyl-tRNA (R03657, EC 6.1.1.4). Catalysed by leucyl-tRNA synthetase: GT409_06125.
- L-Lysine => L-Lysyl-tRNA. ATP + L-Lysine + tRNA(Lys) <=> AMP + Diphosphate + L-Lysyl-tRNA (R03658, EC 6.1.1.6). Catalysed by lysyl-tRNA synthetase, class II: lysS (GT409_15680).
- L-Methionine => L-Methionyl-tRNA. ATP + L-Methionine + tRNA(Met) <=> AMP + Diphosphate + L-Methionyl-tRNA (R03659, EC 6.1.1.10). Catalysed by methionyl-tRNA synthetase: metG (GT409_04200).
- L-Methionyl-tRNA + 10-Formyltetrahydrofolate <=> Tetrahydrofolate + N-Formylmethionyl-tRNA (R03940, EC 2.1.2.9). Catalysed by methionyl-tRNA formyltransferase: GT409_10700.
- L-Phenylalanine => L-Phenylalanyl-tRNA(Phe). ATP + L-Phenylalanine + tRNA(Phe) <=> AMP + Diphosphate + L-Phenylalanyl-tRNA(Phe) (R03660, EC 6.1.1.20). Catalysed by phenylalanyl-tRNA synthetase alpha chain: pheS (GT409_06990); phenylalanyl-tRNA synthetase beta chain: GT409_08600.
- L-Proline => L-Prolyl-tRNA(Pro). ATP + L-Proline + tRNA(Pro) <=> AMP + Diphosphate + L-Prolyl-tRNA(Pro) (R03661, EC 6.1.1.15). Catalysed by prolyl-tRNA synthetase: GT409_14560.
- L-Serine => L-Seryl-tRNA(Ser). ATP + L-Serine + tRNA(Ser) <=> AMP + Diphosphate + L-Seryl-tRNA(Ser) (R03662, EC 6.1.1.11). Catalysed by seryl-tRNA synthetase: serS (GT409_08500).
- L-Threonine => L-Threonyl-tRNA(Thr). ATP + L-Threonine + tRNA(Thr) <=> AMP + Diphosphate + L-Threonyl-tRNA(Thr) (R03663, EC 6.1.1.3). Catalysed by threonyl-tRNA synthetase: GT409_07830.
- L-Tryptophan => L-Tryptophanyl-tRNA(Trp). ATP + L-Tryptophan + tRNA(Trp) <=> AMP + Diphosphate + L-Tryptophanyl-tRNA(Trp) (R03664, EC 6.1.1.2). Catalysed by tryptophanyl-tRNA synthetase: trpS (GT409_08935).
- L-Valine => L-Valyl-tRNA(Val). ATP + L-Valine + tRNA(Val) <=> AMP + Diphosphate + L-Valyl-tRNA(Val) (R03665, EC 6.1.1.9). Catalysed by valyl-tRNA synthetase: GT409_12525.
- L-Aspartate => L-Aspartyl-tRNA(Asp). tRNA(Asp) + L-Aspartate + ATP <=> L-Aspartyl-tRNA(Asp) + Diphosphate + AMP (R05577, EC 6.1.1.12). Catalysed by aspartyl-tRNA synthetase: aspS (GT409_14540).
- L-Glutamate => L-Glutamyl-tRNA(Glu). tRNA(Glu) + L-Glutamate + ATP <=> L-Glutamyl-tRNA(Glu) + Diphosphate + AMP (R05578, EC 6.1.1.17). Catalysed by glutamyl-tRNA synthetase: gltX (GT409_11505).
- L-Serine => L-Seryl-tRNA(Sec). ATP + L-Serine + tRNA(Sec) <=> AMP + Diphosphate + L-Seryl-tRNA(Sec) (R08218, EC 6.1.1.11). Catalysed by seryl-tRNA synthetase: serS.

[Other genes on the map]
- GT409_01265: tRNA-Ala [K14218]
- GT409_02730: tRNA-Ala [K14218]
- GT409_03985: tRNA-Ala [K14218]
- GT409_11870: tRNA-Ala [K14218]
- GT409_03615: tRNA-Arg [K14219]
- GT409_11220: tRNA-Arg [K14219]
- GT409_12675: tRNA-Arg [K14219]
- GT409_13140: tRNA-Arg [K14219]
- GT409_09515: tRNA-Asn [K14220]
- GT409_07330: tRNA-Asp [K14221]
- GT409_11105: tRNA-Cys [K14222]
- GT409_03290: tRNA-Gln [K14223]
- GT409_05895: tRNA-Gln [K14223]
- GT409_08555: tRNA-Glu [K14224]
- GT409_05345: tRNA-Gly [K14225]
- GT409_05860: tRNA-Gly [K14225]
- GT409_13995: tRNA-Gly [K14225]
- GT409_05190: tRNA-His [K14226]
- GT409_01260: tRNA-Ile [K14227]
- GT409_03980: tRNA-Ile [K14227]
- GT409_02735: tRNA-Leu [K14228]
- GT409_04720: tRNA-Leu [K14228]
- GT409_07180: tRNA-Leu [K14228]
- GT409_09755: tRNA-Leu [K14228]
- GT409_10045: tRNA-Leu [K14228]
- GT409_02745: tRNA-Lys [K14229]
- GT409_15245: tRNA-Lys [K14229]
- GT409_11600: tRNA-Met [K14230]
- GT409_11605: tRNA-Met [K14230]
- GT409_12160: tRNA-Met [K14230]
- GT409_14780: tRNA-Ile [K14230]
- GT409_03675: tRNA-Phe [K14231]
- GT409_05305: tRNA-Pro [K14232]
- GT409_10565: tRNA-Pro [K14232]
- GT409_10845: tRNA-Pro [K14232]
- GT409_01365: tRNA-Ser [K14233]
- GT409_07325: tRNA-Ser [K14233]
- GT409_08795: tRNA-Ser [K14233]
- GT409_09740: tRNA-Ser [K14233]
- GT409_02890: tRNA-Thr [K14234]
- GT409_07345: tRNA-Thr [K14234]
- GT409_13480: tRNA-Thr [K14234]
- GT409_02875: tRNA-Trp [K14235]
- GT409_14470: tRNA-Tyr [K14236]
- GT409_02970: tRNA-Val [K14237]
- GT409_12710: tRNA-Val [K14237]
- GT409_13815: tRNA-Val [K14237]
